Amino acids and related molecules in Yaniella halotolerans DSM 15476
Subsystem of EMBL GEMs Yaniella halotolerans DSM 15476, a genome-scale metabolic model of Yaniella halotolerans DSM 15476. It holds 7 reactions and 3 genes.
The model file names no subsystems; reactions are grouped by the subsystem or pathway that their identifiers have in BiGG, VMH, KEGG or MetaCyc, so a group may be only a fragment of its pathway.

1. Tetrahydrodipicolinate acetyltransferase, EC 2.3.1.-, 2.3.1.89
   Acetyl-CoA + H2O + 2,3,4,5-Tetrahydrodipicolinate => CoA + N Acetyl L 2 amino 6 oxopimelate  (cytosol)
   Genes: WP_022871605.1

2. Acetyl L L diaminopimelate aminotransferase
   L-Glutamate + N Acetyl L 2 amino 6 oxopimelate => 2-Oxoglutarate + N6 Acetyl LL 2 6 diaminopimelate  (cytosol)

3. N6 acetyl LL 2 6 diaminoheptanedioate amidohydrolase
   H2O + N6 Acetyl LL 2 6 diaminopimelate <=> LL-2,6-Diaminoheptanedioate + Acetate  (cytosol)
   Genes: WP_022869369.1

4. Ornithine transaminase, EC 2.6.1.13
   2-Oxoglutarate + L Ornithine => L-Glutamate + L-Glutamate 5-semialdehyde  (cytosol)

5. Imidazolonepropionase, EC 3.5.2, 3.5.2.7
   H2O + 4-Imidazolone-5-propanoate => N-Formimidoyl-L-glutamate  (cytosol)

6. L methionine S oxide reductase  trdrd, EC 1.8.4.13, 1.8.4.14
   Reduced thioredoxin + L Methionine S oxide => H2O + L-Methionine + Oxidized thioredoxin  (cytosol)
   Genes: WP_022870990.1

7. L methionine S oxide reductase  H2O2
   Hydrogen peroxide + L-Methionine => H2O + L Methionine S oxide  (cytosol)
   Genes: WP_022870990.1